# Two-component system - Myroides odoratus
KEGG pathway moa02020
Organism: Myroides odoratus (Prokaryotes > Bacteria > Bacteroidota > Myroides)
Derived from the reference map by orthology, which does not show that the pathway is active here.
Class: Environmental Information Processing > Signal transduction

Interactions and regulation (reference wiring, genes placed by orthology):
  Key: -> activation, -| inhibition, => induced expression, =| repressed expression, --- binding, -+- dissociation, ..> indirect effect, -/- lost interaction, ... state change.
  Orthophosphate is linked to I6I89_04105 [phoR]/I6I89_17990 [phoR] (relation type not given)
  I6I89_04105 [phoR]/I6I89_17990 [phoR] -> I6I89_17985 [phoB1] (phosphorylation)
  Potassium cation -> I6I89_06050 [kdpD]

Genes:
  I6I89_04105: HAMP domain-containing histidine kinase [K07636; EC 2.7.13.3]
  I6I89_17990: sensor histidine kinase [K07636; EC 2.7.13.3]
  I6I89_17985: response regulator transcription factor [K07658]
  I6I89_10970: substrate-binding domain-containing protein [K02040]
  I6I89_03915: efflux RND transporter periplasmic adaptor subunit [K07798]
  I6I89_03925: efflux RND transporter permease subunit [K07787]
  I6I89_06050: sensor protein KdpD [K07646; EC 2.7.13.3]
  kdpA (I6I89_06030): potassium-transporting ATPase subunit KdpA [K01546]
  kdpB (I6I89_06035): potassium-transporting ATPase subunit KdpB [K01547; EC 7.2.2.6]
  kdpC (I6I89_06040): potassium-transporting ATPase subunit KdpC [K01548]
  I6I89_09255: COX15/CtaA family protein [K02259; EC 1.17.99.9]
  dnaA (I6I89_04240): chromosomal replication initiator protein DnaA [K02313]
  I6I89_03955: glutamine synthetase III [K01915; EC 6.3.1.2]
  I6I89_04565: sigma-54-dependent Fis family transcriptional regulator [K07713]
  I6I89_06930: thiolase family protein [K00626; EC 2.3.1.9]
  I6I89_12630: acetyl-CoA C-acyltransferase [K00626; EC 2.3.1.9]
  rpoN (I6I89_14295): RNA polymerase factor sigma-54 [K03092]
  I6I89_03795: Crp/Fnr family transcriptional regulator [K10914]
  glsA (I6I89_03195): glutaminase A [K01425; EC 3.5.1.2]
  I6I89_17835: c-type cytochrome [K08738]
  I6I89_08805: cbb3-type cytochrome c oxidase subunit I [K00404; EC 7.1.1.9]
  I6I89_08800: cytochrome c [K00405]
  ccoN (I6I89_13155): cytochrome-c oxidase, cbb3-type subunit I [K15862; EC 7.1.1.9]
  I6I89_13150: cbb3-type cytochrome c oxidase subunit 3 [K00407]
  I6I89_13145: c-type cytochrome [K00406]
  I6I89_05485: TolC family protein [K12340]
  I6I89_14100: TolC family protein [K12340]
  I6I89_18065: TolC family protein [K12340]
  I6I89_14445: TolC family protein [K12340]
  I6I89_02140: polysaccharide biosynthesis/export family protein [K01991]
  I6I89_04235: low molecular weight phosphotyrosine protein phosphatase [K25307; EC 3.1.3.48]
  I6I89_02135: polysaccharide biosynthesis tyrosine autokinase [K16692; EC 2.7.10.3]
  I6I89_05995: FecR domain-containing protein [K07165]
